AMP biosynthesis via salvage pathway in Halanaerobium praevalens DSM 2228

Class: Purine metabolism. Proteins placed by automatic annotation (unreviewed entries).

Sub-pathway: AMP from ADP
Step 1 of 1: adenylate kinase (EC 2.7.4.3). Genes: adk (Hprae_1667, E3DPV1)
  AMP + ATP = 2 ADP [RHEA:12973]

Sub-pathway: AMP from adenine
Step 1 of 1: adenine phosphoribosyltransferase (EC 2.4.2.7). Genes: apt (Hprae_0686, E3DQE4)
  AMP + diphosphate = 5-phospho-alpha-D-ribose 1-diphosphate + adenine [RHEA:16609]
